Malonyl-CoA biosynthesis in Schleiferilactobacillus perolens DSM 12744

Class: Lipid metabolism. Proteins placed by automatic annotation (unreviewed entries).

Sub-pathway: malonyl-CoA from acetyl-CoA
Step 1 of 1: acetyl-CoA carboxytransferase (EC 2.1.3.15). Genes: FD09_GL000854 (A0A0R1MYP4), accD (FD09_GL000853, A0A0R1N326)
  N(6)-carboxybiotinyl-L-lysyl-[protein] + acetyl-CoA = N(6)-biotinyl-L-lysyl-[protein] + malonyl-CoA [RHEA:54728]
